Organism: Citrus clementina
Source: MapMan bin assignment (PLAZA 5.0)

Genes assigned to this bin (3):
- LOC18039180 (60S ribosomal protein L34)
- LOC18043779 (60S ribosomal protein L34)
- LOC18048110 (60S ribosomal protein L34)

MapMan bin: Protein biosynthesis > ribosome biogenesis > large ribosomal subunit (LSU) > LSU proteome > component RPL34
Identifier: 17.1.2.1.34
Parent bin: Protein biosynthesis > ribosome biogenesis > large ribosomal subunit (LSU) > LSU proteome
